A KEGG organism pathway
Organism: Mauremys reevesii (Reeves's turtle) (Eukaryotes > Animals > Reptiles > Testudines)
Genes are placed on KEGG's reference pathway by orthology. The organism may not use every step.

## Interactions and regulation (reference wiring, genes placed by orthology)
  Calcium cation binds GUCA1C group (GUCA1C, GUCA1A, GUCA1B, 120395729 [GUCA1]).
  GUCA1C group inhibits GUCY2D.
  GUCY2D activates 3',5'-Cyclic GMP.
  RCVRN inhibits GRK7/GRK1.
  RCVRN binds Calcium cation.
  Calcium cation binds CALML4 group (CALML4, CALML6, CALM3, CALM2, CALM1, LOC120380178, LOC120395373, LOC120409336).
  CALML4 group inhibits CNGA1/120384656 [CNGB1].
  3',5'-Cyclic GMP binds CNGA1/120384656 [CNGB1].
  RCVRN dissociates from Calcium cation.
  GRK7/GRK1 inhibits RHO/LOC120405020 by phosphorylation.
  RHO/LOC120405020 activates GNAT2/GNAT1/GNB1.
  GNAT2/GNAT1/GNB1 activates PDE6B.
  SAG inhibits RHO/LOC120405020.
  RGS9 inhibits GNAT2/GNAT1/GNB1.
  Magnesium cation binds GUCA1C group.
  GUCA1C group activates GUCY2D.
  RHO/LOC120405020 binds 11-cis-Retinal.
  Retinal binds RHO/LOC120405020.
  3',5'-Cyclic GMP dissociates from CNGA1/120384656 [CNGB1].

## Genes
  GRK7 (120372669): rhodopsin kinase GRK7 [K00909; EC 2.7.11.14]
  GRK1 (120381865): rhodopsin kinase GRK1 [K00909; EC 2.7.11.14]
  CALML4 (120373780): calmodulin-like protein 4 isoform X1 [K02183]
  LOC120380178 (120380178): neo-calmodulin-like [K02183]
  CALML6 (120387867): calmodulin-like protein 6 isoform X1 [K02183]
  CALM3 (120388650): calmodulin-3 [K02183]
  LOC120395373 (120395373): neo-calmodulin-like [K02183]
  CALM2 (120400752): calmodulin-2 isoform X1 [K02183]
  CALM1 (120404194): calmodulin-1 isoform X1 [K02183]
  LOC120409336 (120409336): calmodulin-1 [K02183]
  LOC120405020 (120405020): rhodopsin [K04250]
  RHO (120409545): rhodopsin [K04250]
  GNB1 (120387864): guanine nucleotide-binding protein G(I)/G(S)/G(T) subunit beta-1 isoform X1 [K04536]
  GNAT2 (120404587): guanine nucleotide-binding protein G(t) subunit alpha 1/2 [K04631]
  GNAT1 (120409597): guanine nucleotide-binding protein G(t) subunit alpha 1/2 [K04631]
  CNGA1 (120406960): cyclic nucleotide gated channel alpha 1 [K04948]
  120384656: cyclic nucleotide gated channel beta 1 [K04952]
  GUCA1C (120369074): guanylate cyclase activator 1 [K08328]
  120395729: guanylate cyclase activator 1 [K08328]
  GUCA1A (120404337): guanylate cyclase activator 1 [K08328]
  GUCA1B (120404526): guanylate cyclase activator 1 [K08328]
  GUCY2D (120381502): retinal guanylyl cyclase 1 [K12321; EC 4.6.1.2]
  SLC24A1 (120373720): sodium/potassium/calcium exchanger 1 [K13749]
  PDE6B (120408039): rod cGMP-specific 3',5'-cyclic phosphodiesterase subunit beta [K13756; EC 3.1.4.35]
  RCVRN (120388602): recoverin [K13764]
  RGS9 (120383143): regulator of G-protein signaling 9 [K13765]
  SAG (120372319): S-arrestin [K19627]

The pathway described above: Phototransduction - Mauremys reevesii (Reeves's turtle)
KEGG pathway mrv04744
Class: Organismal Systems > Sensory system

Phototransduction is a biochemical process by which the photoreceptor cells generate electrical signals in response to captured photons. The vertebrate cascade starts with the absorption of photons by the photoreceptive pigments, the rhodopsins, which consist of a membrane embedded chromophore, 11-cis-retinal, and a G-protein-coupled receptor, opsin. The photon isomerizes 11-cis-retinal to all-trans-retinal which induces a structural change that activates the opsin. This triggers hydrolysis of cGMP by activating a transducinphosphodiesterase 6 (PDE6) cascade, which results in closure of the cGMP-gated cation channels (CNG) in the plasma membrane and membrane hyperpolarization. The hyperpolarization of the membrane potential of the photoreceptor cell modulates the release of neurotransmitters to downstream cells. Recovery from light involves the deactivation of the light- activated intermediates: photolyzed rhodopsin is phosphorylated by rhodopsin kinase (RK) and subsequently capped off by arrestin; GTP-binding transducin alpha subunit deactivates through a process that is stimulated by RGS9.
